Thiamine diphosphate biosynthesis in Spiroplasma clarkii

Class: Cofactor biosynthesis. Proteins placed by automatic annotation (unreviewed entries).

Member: tRNA uracil 4-sulfurtransferase (EC 2.8.1.4). Genes: thiI (SCLAR_v1c02920, A0A2K8KHA5)
  [ThiI sulfur-carrier protein]-S-sulfanyl-L-cysteine + a uridine in tRNA + 2 reduced [2Fe-2S]-[ferredoxin] + ATP + H(+) = [ThiI sulfur-carrier protein]-L-cysteine + a 4-thiouridine in tRNA + 2 oxidized [2Fe-2S]-[ferredoxin] + AMP + diphosphate [RHEA:24176]
  [ThiS sulfur-carrier protein]-C-terminal Gly-Gly-AMP + S-sulfanyl-L-cysteinyl-[cysteine desulfurase] + AH2 = [ThiS sulfur-carrier protein]-C-terminal-Gly-aminoethanethioate + L-cysteinyl-[cysteine desulfurase] + A + AMP + 2 H(+) [RHEA:43340]
